Tetrahydrofolate biosynthesis in Weissella coleopterorum

Class: Cofactor biosynthesis. Proteins placed by automatic annotation (unreviewed entries).

Other members. Genes: G7084_05600 (A0A6G8B0U1)
